# Alanine, aspartate and glutamate metabolism - Thalassolituus oleivorans MIL-1
KEGG pathway tol00250
Organism: Thalassolituus oleivorans MIL-1 (Prokaryotes > Bacteria > other Gammaproteobacteria > Thalassolituus)
Derived from the reference map by orthology, which does not show that the pathway is active here.
Class: Metabolism > Amino acid metabolism

Reactions:
  Succinate semialdehyde => Succinate. Succinate semialdehyde + NAD+ + H2O <=> Succinate + NADH + H+ (R00713, EC 1.2.1.16). Catalysed by succinate-semialdehyde dehydrogenase / glutarate-semialdehyde dehydrogenase: TOL_1521.
  Succinate semialdehyde => Succinate. Succinate semialdehyde + NADP+ + H2O <=> Succinate + NADPH + H+ (R00714, EC 1.2.1.16, 1.2.1.79). Catalysed by succinate-semialdehyde dehydrogenase / glutarate-semialdehyde dehydrogenase: TOL_1521.
  L-Glutamate <=> Ammonia + 2-Oxoglutarate. L-Glutamate + NAD+ + H2O <=> 2-Oxoglutarate + Ammonia + NADH + H+ (R00243, EC 1.4.1.2). Catalysed by glutamate dehydrogenase: TOL_1193.
  L-Glutamate <=> Ammonia + 2-Oxoglutarate. L-Glutamate + NADP+ + H2O <=> 2-Oxoglutarate + Ammonia + NADPH + H+ (R00248, EC 1.4.1.13). Catalysed by glutamate synthase (NADPH) large chain: TOL_3234; glutamate synthase (NADPH) small chain: TOL_3233.
  L-Glutamine + 2-Oxoglutarate => L-Glutamate. 2 L-Glutamate + NADP+ <=> L-Glutamine + 2-Oxoglutarate + NADPH + H+ (R00114, EC 1.4.1.13). Catalysed by glutamate synthase (NADPH) large chain: TOL_3234; glutamate synthase (NADPH) small chain: TOL_3233.
  L-Glutamate => L-Glutamine. ATP + L-Glutamate + Ammonia <=> ADP + Orthophosphate + L-Glutamine (R00253, EC 6.3.1.2). Catalysed by glutamine synthetase: TOL_1467, TOL_2411, TOL_3620.
  L-Glutamine => Ammonia + L-Glutamate. L-Glutamine + H2O <=> L-Glutamate + Ammonia (R00256, EC 6.3.5.5). Catalysed by carbamoyl-phosphate synthase large subunit: TOL_2732; carbamoyl-phosphate synthase small subunit: TOL_2733.
  L-Glutamine => Carbamoyl phosphate. 2 ATP + L-Glutamine + HCO3- + H2O <=> 2 ADP + Orthophosphate + L-Glutamate + Carbamoyl phosphate (R00575, EC 6.3.5.5). Catalysed by carbamoyl-phosphate synthase large subunit: TOL_2732; carbamoyl-phosphate synthase small subunit: TOL_2733.
  L-Glutamine => D-Glucosamine 6-phosphate. L-Glutamine + D-Fructose 6-phosphate <=> L-Glutamate + D-Glucosamine 6-phosphate (R00768, EC 2.6.1.16). Catalysed by glutamine---fructose-6-phosphate transaminase (isomerizing): TOL_0072.
  L-Glutamine => 5-Phosphoribosylamine. 5-Phosphoribosylamine + Diphosphate + L-Glutamate <=> L-Glutamine + 5-Phospho-alpha-D-ribose 1-diphosphate + H2O (R01072, EC 2.4.2.14). Catalysed by amidophosphoribosyltransferase: TOL_1542.
  (S)-1-Pyrroline-5-carboxylate <=> L-Glutamate. (S)-1-Pyrroline-5-carboxylate + NAD+ + 2 H2O <=> L-Glutamate + NADH + H+ (R00707, EC 1.2.1.88). Catalysed by RHH-type transcriptional regulator, proline utilization regulon repressor / proline dehydrogenase / delta 1-pyrroline-5-carboxylate dehydrogenase: TOL_2050.
  (S)-1-Pyrroline-5-carboxylate <=> L-Glutamate. (S)-1-Pyrroline-5-carboxylate + NADP+ + 2 H2O <=> L-Glutamate + NADPH + H+ (R00708, EC 1.2.1.88). Catalysed by RHH-type transcriptional regulator, proline utilization regulon repressor / proline dehydrogenase / delta 1-pyrroline-5-carboxylate dehydrogenase: TOL_2050.
  L-Alanine <=> Pyruvate. L-Alanine + 2-Oxoglutarate <=> Pyruvate + L-Glutamate (R00258, EC 2.6.1.2). Catalysed by alanine-synthesizing transaminase: TOL_1951.
  Pyruvate => L-Alanine. L-Alanine + NAD+ + H2O <=> Pyruvate + Ammonia + NADH + H+ (R00396, EC 1.4.1.1). Catalysed by alanine dehydrogenase: TOL_1466.
  L-Aspartate <=> Oxaloacetate. L-Aspartate + 2-Oxoglutarate <=> Oxaloacetate + L-Glutamate (R00355, EC 2.6.1.1). Catalysed by aspartate aminotransferase: TOL_2257.
  L-Aspartate => Oxaloacetate. L-Aspartate + H2O + Oxygen <=> Oxaloacetate + Ammonia + Hydrogen peroxide (R00357, EC 1.4.3.16). Catalysed by L-aspartate oxidase: TOL_0913.
  L-Asparagine => L-Aspartate. L-Asparagine + H2O <=> L-Aspartate + Ammonia (R00485, EC 3.5.1.1). Catalysed by L-asparaginase: TOL_1067.
  L-Aspartate => N6-(1,2-Dicarboxyethyl)-AMP. GTP + IMP + L-Aspartate <=> GDP + Orthophosphate + N6-(1,2-Dicarboxyethyl)-AMP (R01135, EC 6.3.4.4). Catalysed by adenylosuccinate synthase: TOL_3019.
  N6-(1,2-Dicarboxyethyl)-AMP => Fumarate. N6-(1,2-Dicarboxyethyl)-AMP <=> Fumarate + AMP (R01083, EC 4.3.2.2). Catalysed by adenylosuccinate lyase: TOL_1898.
  L-Aspartate => N-Carbamoyl-L-aspartate. Carbamoyl phosphate + L-Aspartate <=> Orthophosphate + N-Carbamoyl-L-aspartate (R01397, EC 2.1.3.2). Catalysed by aspartate carbamoyltransferase catalytic subunit: TOL_0265.
  L-Aspartate => N-(L-Arginino)succinate. ATP + L-Citrulline + L-Aspartate <=> AMP + Diphosphate + N-(L-Arginino)succinate (R01954, EC 6.3.4.5). Catalysed by argininosuccinate synthase: TOL_2393.
  N-(L-Arginino)succinate => Fumarate. N-(L-Arginino)succinate <=> Fumarate + L-Arginine (R01086, EC 4.3.2.1). Catalysed by argininosuccinate lyase: TOL_3678.
